Target: Rfxap
Organism: Rattus norvegicus (translated from human by orthology)
Identifier: A0A8I6AJ64

Regulation collected from pathway and interaction resources:
1. Binding partners, no direction known: A6K2T4 [BioGRID, HINT, HPRD, IntAct; PMID 9118943, 10938133, 26496610, 33961781, 20732328]; Rfxank [HINT, HPRD, IntAct, Lit-BM-17; PMID 10825209, 10938133, 11463838, 25752541, 33961781]